Coenzyme metabolism > tetrahydrofolate metabolism > gamma-glutamyl hydrolase (GGH)
Anthoceros agrestis, MapMan bin assignment (PLAZA 5.0)

Identifier: 7.5.8
Parent bin: Coenzyme metabolism > tetrahydrofolate metabolism

Genes assigned to this bin (1):
- AagrBONN_evm.TU.Sc2ySwM_117.1069
